Vitamins and Cofactor Biosynthesis in Catalinimonas alkaloidigena DSM 25186
Subsystem of EMBL GEMs Catalinimonas alkaloidigena DSM 25186, a genome-scale metabolic model of Catalinimonas alkaloidigena DSM 25186. It holds 6 reactions and 4 genes.
The model file names no subsystems; reactions are grouped by the subsystem or pathway that their identifiers have in BiGG, VMH, KEGG or MetaCyc, so a group may be only a fragment of its pathway.

- Coenzyme A + H2O → 2 H+ + Pantetheine 4'-phosphate + Adenosine 3',5'-bisphosphate in the cytosol. Acyl Carrier Protein Synthase (EC 3.6.1.-), encoded by WP_089683414.1.
- 4-Amino-5-hydroxymethyl-2-methylpyrimidine + CTP → 4-Amino-2-methyl-5-phosphomethylpyrimidine + CDP + H+ in the cytosol. Hydroxymethylpyrimidine kinase (CTP), encoded by WP_089678474.1.
- 4-Amino-5-hydroxymethyl-2-methylpyrimidine + UTP → 4-Amino-2-methyl-5-phosphomethylpyrimidine + H+ + UDP in the cytosol. Hydroxymethylpyrimidine kinase (UTP), encoded by WP_089678474.1.
- 4-Amino-5-hydroxymethyl-2-methylpyrimidine + GTP → 4-Amino-2-methyl-5-phosphomethylpyrimidine + GDP + H+ in the cytosol. Hydroxymethylpyrimidine kinase (GTP), encoded by WP_089678474.1.
- D-4'-Phosphopantothenate + CTP + L-Cysteine → N-((R)-4-Phosphopantothenoyl)-L-cysteine + CDP + H+ + Phosphate in the cytosol. Phosphopantothenate-cysteine ligase (EC 6.3.2.5), encoded by WP_089677689.1.
- 3 Flavin adenine dinucleotide oxidized + Protoporphyrinogen IX → 3 Flavin adenine dinucleotide reduced + Protoporphyrin in the cytosol. Protoporphyrinogen oxidase (anaerobic, FAD), encoded by WP_089683642.1.

Genes: WP_089683414.1, WP_089678474.1, WP_089677689.1, WP_089683642.1